MapMan bin: Amino acid metabolism > glutamate group amino acid biosynthesis > glutamate-derived amino acids > proline > main pathway
Species: Lotus japonicus
Database: MapMan bin assignment (MapMan store resource 543)
Identifier: 4.1.1.4.1
Parent bin: Amino acid metabolism > glutamate group amino acid biosynthesis > glutamate-derived amino acids > proline
Child terms with annotated genes: Amino acid metabolism > glutamate group amino acid biosynthesis > glutamate-derived amino acids > proline > main pathway > pyrroline-5-carboxylate synthetase (5); Amino acid metabolism > glutamate group amino acid biosynthesis > glutamate-derived amino acids > proline > main pathway > pyrroline-5-carboxylate reductase (1)

Amino acid metabolism > glutamate group amino acid biosynthesis > glutamate-derived amino acids > proline > main pathway > pyrroline-5-carboxylate synthetase (5):
lotjagi1g1v0085500_lc lotjagi1g1v0086500 lotjagi1g1v0578400 lotjagi3g1v0230400 lotjagi6g1v0066400

Amino acid metabolism > glutamate group amino acid biosynthesis > glutamate-derived amino acids > proline > main pathway > pyrroline-5-carboxylate reductase (1):
lotjagi1g1v0665400
